Methane metabolism - Intestinibacillus sp. NTUH-41-i26
KEGG pathway int00680
Organism: Intestinibacillus sp. NTUH-41-i26 (Prokaryotes > Bacteria > Clostridia > Intestinibacillus)
The steps and any description are KEGG's general ones. This genome's genes are matched to them by orthology.
Class: Metabolism > Energy metabolism

Methane is metabolized principally by methanotrophs and methanogens in the global carbon cycle. Methanotrophs consume methane as the only source of carbon, while methanogens produce methane as a metabolic byproduct. Methylotrophs, which are microorganisms that can obtain energy for growth by oxidizing one-carbon compounds, such as methanol and methane, are situated between methanotrophs and methanogens. Methanogens can obtain energy for growth by converting a limited number of substrates to methane under anaerobic conditions. Three types of methanogenic pathways are known: CO2 to methane, methanol to methane, and acetate to methane. Methanogens use 2-mercaptoethanesulfonate (CoM; coenzyme M) as the terminal methyl carrier in methanogenesis and have four enzymes for CoM biosynthesis. Coenzyme B-Coenzyme M heterodisulfide reductase (Hdr), requiring for the final reaction steps of methanogenic pathway, is divided into two types: cytoplasmic HdrABC in most methanogens and membrane-bound HdrED in Methanosarcina species. In methanotrophs and methyltrophs methane is oxidized to form formaldehyde, which is at the diverging point for further oxidation to CO2 for energy source and assimilation for biosynthesis. There are three pathways that convert formaldehyde to C2 or C3 compounds: serine pathway, ribulose monophosphate pathway, and xylulose monophosphate pathway. The first two pathways are found in prokaryotes and the third is found in yeast. As a special case of methylotrophs, various amines can be used as carbon sources in trimethylamine metabolism.

## Serine biosynthesis, glycerate-3P => serine (module M00020, partly present)
(1) 3-Phospho-D-glycerate => 3-Phosphonooxypyruvate. 3-Phospho-D-glycerate + NAD+ <=> 3-Phosphonooxypyruvate + NADH + H+ (R01513, EC 1.1.1.95). Catalysed by D-3-phosphoglycerate dehydrogenase / 2-oxoglutarate reductase: RX717_00235, RX717_00675, RX717_10775, RX717_14025.
(2) 3-Phosphonooxypyruvate => O-Phospho-L-serine. O-Phospho-L-serine + 2-Oxoglutarate <=> 3-Phosphonooxypyruvate + L-Glutamate (R04173, EC 2.6.1.52). Catalysed by phosphoserine aminotransferase: serC (RX717_00240).
(3) O-Phospho-L-serine => L-Serine. Reaction R00582. No gene is listed for this step.

## Formaldehyde assimilation, ribulose monophosphate pathway (module M00345, partly present)
(1) D-Ribulose 5-phosphate + Formaldehyde => D-arabino-Hex-3-ulose 6-phosphate. Reaction R05338. No gene is listed for this step.
(2) D-arabino-Hex-3-ulose 6-phosphate => D-Fructose 6-phosphate. Reaction R05339. No gene is listed for this step.
(3) D-Fructose 6-phosphate => D-Fructose 1,6-bisphosphate. ATP + D-Fructose 6-phosphate <=> ADP + D-Fructose 1,6-bisphosphate (R00756, EC 2.7.1.11). Catalysed by 6-phosphofructokinase 1: pfkA (RX717_09990); ATP-dependent phosphofructokinase / diphosphate-dependent phosphofructokinase: RX717_00790, RX717_07265.
(4) D-Fructose 1,6-bisphosphate <=> D-Glyceraldehyde 3-phosphate. D-Fructose 1,6-bisphosphate <=> Glycerone phosphate + D-Glyceraldehyde 3-phosphate (R01068, EC 4.1.2.13). Catalysed by fructose-bisphosphate aldolase, class II: RX717_00550, fba (RX717_07270).

## Further reactions
* Glycine => L-Serine. 5,10-Methylenetetrahydrofolate + Glycine + H2O <=> Tetrahydrofolate + L-Serine (R00945, EC 2.1.2.1). Catalysed by glycine hydroxymethyltransferase: glyA (RX717_09555).
* 2-Phospho-D-glycerate <=> Phosphoenolpyruvate. 2-Phospho-D-glycerate <=> Phosphoenolpyruvate + H2O (R00658, EC 4.2.1.11). Catalysed by enolase 1/2/3: eno (RX717_13315).
* Acetate <=> Acetyl phosphate. ATP + Acetate <=> ADP + Acetyl phosphate (R00315, EC 2.7.2.1). Catalysed by acetate kinase: RX717_14570.
* Acetyl phosphate <=> Acetyl-CoA. Acetyl-CoA + Orthophosphate <=> CoA + Acetyl phosphate (R00230, EC 2.3.1.8). Catalysed by phosphate acetyltransferase: pta (RX717_01790), pta (RX717_06735).
* D-Fructose 1,6-bisphosphate => D-Fructose 6-phosphate. D-Fructose 1,6-bisphosphate + H2O <=> D-Fructose 6-phosphate + Orthophosphate (R00762, EC 3.1.3.11). Catalysed by fructose-1,6-bisphosphatase III: RX717_03000.
* CO2 <=> CO. CO + H2O + 2 Oxidized ferredoxin <=> CO2 + 2 Reduced ferredoxin + 2 H+ (R07157, EC 1.2.7.4). Catalysed by anaerobic carbon-monoxide dehydrogenase iron sulfur subunit: RX717_04705.
* L-Serine => 5,10-Methylenetetrahydromethanopterin. L-Serine + 5,6,7,8-Tetrahydromethanopterin <=> 5,10-Methylenetetrahydromethanopterin + Glycine + H2O (R09099, EC 2.1.2.1). Catalysed by glycine hydroxymethyltransferase: glyA.
* 2-Phospho-D-glycerate <=> 3-Phospho-D-glycerate (R01518, EC 5.4.2.12). Catalysed by 2,3-bisphosphoglycerate-independent phosphoglycerate mutase: gpmI (RX717_13320).
* Formate => CO2. Formate + NAD+ <=> H+ + CO2 + NADH (R00519, EC 1.17.1.9). Catalysed by formate dehydrogenase subunit gamma: RX717_10570.

## Compounds on the reference map, across all species
CO2; Pyruvate; Acetyl-CoA; Acetate; Oxaloacetate; Glycine; Glyoxylate; Formate; L-Serine; Formaldehyde; Phosphoenolpyruvate; L-Tyrosine; D-Fructose 6-phosphate; Tetrahydrofolate; Glycerone phosphate; D-Glyceraldehyde 3-phosphate; Methanol; 5,10-Methylenetetrahydrofolate; (S)-Malate; Hydroxypyruvate; Glycerone; 3-Phospho-D-glycerate; D-Ribulose 5-phosphate; Methylamine; Acetyl phosphate; D-Xylulose 5-phosphate; CO; D-Glycerate; 2-Oxoadipate; D-Fructose 1,6-bisphosphate; Tyramine; Dimethylamine; Trimethylamine; Sulfoacetaldehyde; 2-Phospho-D-glycerate; Methanofuran; Coenzyme F420; Formylmethanofuran; O-Phospho-L-serine; S-Formylglutathione; N-Methyl-L-glutamate; Reduced coenzyme F420; Trimethylamine N-oxide; 5,6,7,8-Tetrahydromethanopterin; 5-Formyl-5,6,7,8-tetrahydromethanopterin; Methane; 3-Phosphonooxypyruvate; Coenzyme M; 2-(Methylthio)ethanesulfonate; 5,10-Methenyltetrahydromethanopterin; L-Malyl-CoA; 5,10-Methylenetetrahydromethanopterin; 5-Methyl-5,6,7,8-tetrahydromethanopterin; Coenzyme B; 5-Amino-6-(1-D-ribitylamino)uracil; Coenzyme M 7-mercaptoheptanoylthreonine-phosphate heterodisulfide; 3-Sulfopyruvate; D-arabino-Hex-3-ulose 6-phosphate; (2R)-O-Phospho-3-sulfolactate; (2R)-3-Sulfolactate; S-(Hydroxymethyl)glutathione; (R)-(Homo)2-citrate; 2-Oxopimelate; 2-Oxosuberate; 7-Oxoheptanoic acid; 7-Mercaptoheptanoic acid; 7-Mercaptoheptanoylthreonine; (-)-threo-Iso(homo)2-citrate; (R)-(Homo)3-citrate; (-)-threo-Iso(homo)3-citrate; 5-Methyl-H4SPT; Tetrahydrosarcinapterin; Coenzyme F420-3; Coenzyme F420-1; Coenzyme F420-0; 7,8-Didemethyl-8-hydroxy-5-deazariboflavin; (2S)-Lactyl-2-diphospho-5'-guanosine; (2S)-2-Phospholactate; cis-(Homo)2-aconitate; cis-(Homo)3-aconitate; gamma-Glutamyltyramine; (5-Formylfuran-3-yl)methyl phosphate; [5-(Aminomethyl)furan-3-yl]methyl phosphate; [5-(Aminomethyl)furan-3-yl]methyl diphosphate; (4-{4-[2-(gamma-L-Glutamylamino)ethyl]phenoxymethyl}furan-2-yl)methanamine; 5-Amino-5-(4-hydroxybenzyl)-6-(D-ribitylimino)-5,6-dihydrouracil; Dehydro coenzyme F420-0; Enolpyruvoyl-2-diphospho-5'-guanosine

## Related pathways
* Glycolysis / Gluconeogenesis; Pentose phosphate pathway; Glycine, serine and threonine metabolism; Lysine biosynthesis; Glyoxylate and dicarboxylate metabolism; Other carbon fixation pathways; Riboflavin metabolism; Folate biosynthesis; Nitrogen metabolism; Sulfur metabolism
